Caffeine metabolism - Bemisia tabaci (sweet potato whitefly)
KEGG pathway btab00232
Organism: Bemisia tabaci (sweet potato whitefly) (Eukaryotes > Animals > Insects > other Insecta)
The steps and any description are KEGG's general ones. This genome's genes are matched to them by orthology.
Class: Metabolism > Biosynthesis of other secondary metabolites

## Reactions
1-Methylxanthine => 1-Methyluric acid. 1-Methylxanthine + H2O + Oxygen <=> 1-Methyluric acid + Hydrogen peroxide (R07942, EC 1.17.3.2). Catalysed by xanthine dehydrogenase/oxidase: 109038855, 109038856, 109038857, ry (109043878).
1,3,7-Trimethyluric acid => 3,6,8-Trimethylallantoin. 1,3,7-Trimethyluric acid + Oxygen + 2 H2O <=> 3,6,8-Trimethylallantoin + CO2 + Hydrogen peroxide (R07981, EC 1.7.3.3). Catalysed by urate oxidase: Uro (109043127).
1,7-Dimethylxanthine => 1,7-Dimethyluric acid. 1,7-Dimethylxanthine + Oxygen + H2O <=> 1,7-Dimethyluric acid + Hydrogen peroxide (R07977, EC 1.17.3.2). Catalysed by xanthine dehydrogenase/oxidase: 109038855, 109038856, 109038857, ry.
Theobromine => 3,7-Dimethyluric acid. Theobromine + H2O + Oxygen <=> 3,7-Dimethyluric acid + Hydrogen peroxide (R07978, EC 1.17.3.2). Catalysed by xanthine dehydrogenase/oxidase: 109038855, 109038856, 109038857, ry.
7-Methylxanthine => 7-Methyluric acid. 7-Methylxanthine + Oxygen + H2O <=> 7-Methyluric acid + Hydrogen peroxide (R07979, EC 1.17.3.2). Catalysed by xanthine dehydrogenase/oxidase: 109038855, 109038856, 109038857, ry.
